Pathway: Starch and sucrose metabolism - Amphiura filiformis
KEGG pathway afil00500
Organism: Amphiura filiformis (Eukaryotes > Animals > other Deuterostomes > Echinoderms)
Genes are placed on KEGG's reference pathway by orthology. The organism may not use every step.
Only part of this genome's gene assignments is listed here.
Class: Metabolism > Carbohydrate metabolism

## Glycogen biosynthesis, glucose-1P => glycogen/starch (module M00854, complete in this genome)
(1) D-Glucose 1-phosphate => UDP-glucose. UTP + D-Glucose 1-phosphate <=> Diphosphate + UDP-glucose (R00289, EC 2.7.7.9). Catalysed by UTP--glucose-1-phosphate uridylyltransferase: 140152515.
(2) UDP-glucose => Amylose. UDP-glucose + Amylose <=> UDP + Amylose (R00292, EC 2.4.1.11). Catalysed by glycogen synthase: 140168632; glycogenin: 140164969.
(3) From the substrate of step 1: D-Glucose 1-phosphate => ADP-glucose. Reaction R00948.
(4) ADP-glucose => Amylose. Reaction R02421.
(5) Amylose <=> Starch (R02110, EC 2.4.1.18). Catalysed by 1,4-alpha-glucan branching enzyme: 140155319.

## Glycogen degradation, glycogen => glucose-6P (module M00855, complete in this genome)
(1) Starch => D-Glucose 1-phosphate. Starch + Orthophosphate <=> Amylose + D-Glucose 1-phosphate (R02111, EC 2.4.1.1). Catalysed by glycogen phosphorylase: 140145261; glycogen debranching enzyme: 140141086.
(2) D-Glucose 1-phosphate <=> D-Glucose 6-phosphate (R08639, EC 5.4.2.2). Catalysed by phosphoglucomutase: 140167987.

## Further reactions
* D-Glucose 6-phosphate => D-Glucose. D-Glucose 6-phosphate + H2O <=> D-Glucose + Orthophosphate (R00303, EC 3.1.3.9). Catalysed by glucose-6-phosphatase: 140141990.
* D-Glucose 6-phosphate <=> D-Fructose 6-phosphate (R00771, EC 5.3.1.9). Catalysed by glucose-6-phosphate isomerase: 140135891.
* UDP-glucose + D-Glucose 6-phosphate => alpha,alpha'-Trehalose 6-phosphate. UDP-glucose + alpha-D-Glucose 6-phosphate <=> UDP + alpha,alpha'-Trehalose 6-phosphate (R02737, EC 2.4.1.15). Catalysed by trehalose 6-phosphate synthase/phosphatase: 140170071.
* alpha,alpha'-Trehalose 6-phosphate => alpha,alpha-Trehalose. alpha,alpha'-Trehalose 6-phosphate + H2O <=> alpha,alpha-Trehalose + Orthophosphate (R02778, EC 3.1.3.12). Catalysed by trehalose 6-phosphate synthase/phosphatase: 140170071.
* Cellobiose => D-Glucose. Cellobiose + H2O <=> 2 D-Glucose (R00306, EC 3.2.1.21). Catalysed by beta-glucosidase: 140152100, 140152132; beta-glucosidase: 140135843.
* Cellulose => Cellodextrin. Cellulose + H2O <=> Cellulose + Cellodextrin (R11307, EC 3.2.1.4). Catalysed by endoglucanase: 140154409, 140154410.
* Cellodextrin => Cellobiose + D-Glucose. Cellodextrin + (n-2) H2O <=> (n-2) D-Glucose + Cellobiose (R02887, EC 3.2.1.21). Catalysed by beta-glucosidase: 140152100, 140152132; beta-glucosidase: 140135843.
* Cellodextrin <=> Cellobiose (R11308, EC 3.2.1.4). Catalysed by endoglucanase: 140154409, 140154410.
* Starch => D-Glucose. Starch + H2O <=> D-Glucose + Starch (R01790, EC 3.2.1.3). Catalysed by maltase-glucoamylase: 140170334.
* Starch <=> Dextrin + Maltose (R02112, EC 3.2.1.1). Catalysed by alpha-amylase: 140165414.
* Maltose => D-Glucose. Maltose + H2O <=> 2 D-Glucose (R00028, EC 3.2.1.20). Catalysed by maltase-glucoamylase: 140170334; lysosomal alpha-glucosidase: 140164929.
* Dextrin => D-Glucose. Dextrin + H2O <=> D-Glucose + Dextrin (R01791, EC 3.2.1.10, 3.2.1.3). Catalysed by sucrase-isomaltase: 140160409; maltase-glucoamylase: 140170334.
* Maltodextrin => Maltose. Maltodextrin + H2O <=> Maltose (R11262, EC 3.2.1.1). Catalysed by alpha-amylase: 140165414.
* UDP-glucose => D-Glucose 1-phosphate. UDP-glucose + H2O <=> UMP + D-Glucose 1-phosphate (R00287, EC 3.6.1.9). Catalysed by ectonucleotide pyrophosphatase/phosphodiesterase family member 1/3: 140166360.
* Sucrose => D-Glucose + D-Fructose. Sucrose + H2O <=> D-Fructose + D-Glucose (R00801, EC 3.2.1.10, 3.2.1.20, 3.2.1.48). Catalysed by sucrase-isomaltase: 140160409; maltase-glucoamylase: 140170334; lysosomal alpha-glucosidase: 140164929.
* Isomaltose => D-Glucose. Isomaltose + H2O <=> alpha-D-Glucose + D-Glucose (R01718, EC 3.2.1.10). Catalysed by sucrase-isomaltase: 140160409.
* beta-D-Glucoside => D-Glucose. beta-D-Glucoside + H2O <=> D-Glucose + ROH (R03527, EC 3.2.1.21). Catalysed by beta-glucosidase: 140152100, 140152132; beta-glucosidase: 140135843.

## Other genes on the map
* 140161389: phosphoglucomutase / phosphopentomutase [K15779; EC 5.4.2.2, 5.4.2.7]

## Modules complete in this genome
* Glycogen degradation, glycogen => glucose-6P (M00855)
* Glycogen biosynthesis, glucose-1P => glycogen/starch (M00854)
